Organism: Fusarium circinatum. Proteins placed by automatic annotation (unreviewed entries).

Sub-pathway: FMN from riboflavin (ATP route)
Step 1 of 1: riboflavin kinase (EC 2.7.1.26). Genes: FCIRC_7622 (A0A8H5TSS9)
  riboflavin + ATP = FMN + ADP + H(+) [RHEA:14357]

Not placed at a step:
Other members. Genes: FCIRC_11732 (A0A8H5WJ17)

Pathway: FMN biosynthesis (cofactor biosynthesis) in Fusarium circinatum.
